Glycolysis in Clarias magur

Class: Carbohydrate degradation. Proteins placed by automatic annotation (unreviewed entries).

Sub-pathway: D-glyceraldehyde 3-phosphate and glycerone phosphate from D-glucose
Step 1 of 4: hexokinase (EC 2.7.1.1); glucokinase (EC 2.7.1.2). Genes: hk1 (DAT39_009584, A0A8J4TS48)
  D-glucose + ATP = D-glucose 6-phosphate + ADP + H(+) [RHEA:17825]
  a D-hexose + ATP = a D-hexose 6-phosphate + ADP + H(+) [RHEA:22740]
Step 1 of 4: hexokinase (EC 2.7.1.1); glucokinase (EC 2.7.1.2). Genes: hk2 (DAT39_011244, A0A8J4TW83), hkdc1 (DAT39_009583, A0A8J4UI50)
  D-glucose + ATP = D-glucose 6-phosphate + ADP + H(+) [RHEA:17825]
  a D-hexose + ATP = a D-hexose 6-phosphate + ADP + H(+) [RHEA:22740]
  D-fructose + ATP = D-fructose 6-phosphate + ADP + H(+) [RHEA:16125]
Step 1 of 4: hexokinase (EC 2.7.1.1); glucokinase (EC 2.7.1.2); mannokinase (EC 2.7.1.7). Genes: gck (DAT39_019263, A0A8J4WU21)
  D-glucose + ATP = D-glucose 6-phosphate + ADP + H(+) [RHEA:17825]
  a D-hexose + ATP = a D-hexose 6-phosphate + ADP + H(+) [RHEA:22740]
  D-fructose + ATP = D-fructose 6-phosphate + ADP + H(+) [RHEA:16125]
  D-mannose + ATP = D-mannose 6-phosphate + ADP + H(+) [RHEA:11028]
Step 2 of 4: glucose-6-phosphate isomerase (EC 5.3.1.9). Genes: gpia (DAT39_007772, A0A8J4UK00), gpib (DAT39_015342, A0A8J4X6B0)
  alpha-D-glucose 6-phosphate = beta-D-fructose 6-phosphate [RHEA:11816]
Step 3 of 4: 6-phosphofructokinase (EC 2.7.1.11). Genes: DAT39_022610 (A0A8J4TZH5), pfklb (DAT39_005143, A0A8J4UD24), phf8 (DAT39_003512, A0A8J4UHK9), pfkp (DAT39_010478, A0A8J4X108)
  beta-D-fructose 6-phosphate + ATP = beta-D-fructose 1,6-bisphosphate + ADP + H(+) [RHEA:16109]
Step 3 of 4: 6-phosphofructokinase (EC 2.7.1.11); non-specific serine/threonine protein kinase (EC 2.7.11.1). Genes: DAT39_018739 (A0A8J4U699)
  beta-D-fructose 6-phosphate + ATP = beta-D-fructose 1,6-bisphosphate + ADP + H(+) [RHEA:16109]
  L-seryl-[protein] + ATP = O-phospho-L-seryl-[protein] + ADP + H(+) [RHEA:17989]
  L-threonyl-[protein] + ATP = O-phospho-L-threonyl-[protein] + ADP + H(+) [RHEA:46608]
Step 4 of 4: fructose-bisphosphate aldolase (EC 4.1.2.13). Genes: aldoab (DAT39_018634, A0A8J4TJH1), aldoca (DAT39_002121, A0A8J4U1B0), aldob (DAT39_005338, A0A8J4X7W0)
  beta-D-fructose 1,6-bisphosphate = D-glyceraldehyde 3-phosphate + dihydroxyacetone phosphate [RHEA:14729]

Sub-pathway: D-glyceraldehyde 3-phosphate from glycerone phosphate
Step 1 of 1: triose-phosphate isomerase (EC 5.3.1.1); methylglyoxal synthase (EC 4.2.3.3). Genes: tpi1b (DAT39_005786, A0A8J4UUU0)
  D-glyceraldehyde 3-phosphate = dihydroxyacetone phosphate [RHEA:18585]
  dihydroxyacetone phosphate = methylglyoxal + phosphate [RHEA:17937]

Sub-pathway: pyruvate from D-glyceraldehyde 3-phosphate
Step 1 of 5: glyceraldehyde-3-phosphate dehydrogenase (phosphorylating) (EC 1.2.1.12); glyceraldehyde-3-phosphate dehydrogenase (NAD(P)(+)) (phosphorylating) (EC 1.2.1.59). Genes: gapdh-2 (DAT39_011993, A0A8J4TVA9)
  D-glyceraldehyde 3-phosphate + phosphate + NAD(+) = (2R)-3-phospho-glyceroyl phosphate + NADH + H(+) [RHEA:10300]
Step 1 of 5: glyceraldehyde-3-phosphate dehydrogenase (phosphorylating) (EC 1.2.1.12); glyceraldehyde-3-phosphate dehydrogenase (NAD(P)(+)) (phosphorylating) (EC 1.2.1.59). Genes: nop2 (DAT39_002540, A0A8J4V0N3)
  D-glyceraldehyde 3-phosphate + phosphate + NAD(+) = (2R)-3-phospho-glyceroyl phosphate + NADH + H(+) [RHEA:10300]
  S-nitroso-L-cysteinyl-[GAPDH] + L-cysteinyl-[protein] = L-cysteinyl-[GAPDH] + S-nitroso-L-cysteinyl-[protein] [RHEA:66684]
Step 2 of 5: phosphoglycerate kinase (EC 2.7.2.3). Genes: DAT39_015831 (A0A8J4TCS3)
  (2R)-3-phosphoglycerate + ATP = (2R)-3-phospho-glyceroyl phosphate + ADP [RHEA:14801]
Step 4 of 5: phosphopyruvate hydratase (EC 4.2.1.11). Genes: eno3 (DAT39_016053, A0A8J4TNQ2), eno4 (DAT39_014952, A0A8J4UHF1), eno1 (DAT39_005573, A0A8J4XFF8)
  (2R)-2-phosphoglycerate = phosphoenolpyruvate + H2O [RHEA:10164]
Step 5 of 5: pyruvate kinase (EC 2.7.1.40). Genes: pkmb (DAT39_002779, A0A8J4UNZ0), pkma (DAT39_013394, A0A8J4X141)
  pyruvate + ATP = phosphoenolpyruvate + ADP + H(+) [RHEA:18157]

Not placed at a step:
Other members. Genes: DAT39_017834 (A0A8J4TR37), DAT39_022686 (A0A8J4TZE2), rereb (DAT39_000965, A0A8J4UXI7)
